phosphatidate metabolism, as a signaling molecule

Organism: Brassica oleracea var. oleracea
Source: Boleracea_oleraceaCyc enzyme list, placed on PMN pathways by enzyme name (computationally predicted pathway/genome database)

Steps:
1. a 1,2-diacyl-sn-glycerol 3-diphosphate + H2O => a phosphatidate + phosphate + H+ (EC 3.6.1.75; RXN-11277)
   enzyme: diacylglycerol pyrophosphate phosphatase, encoded by Bo7g078750, Bo9g069840, Bo7g078090, Bo8g106250, Bo5g120030, Bo3g022750, Bo7g021020
   follows step 5
2. a 1-phosphatidyl-1D-myo-inositol 4,5-bisphosphate + H2O => a 1,2-diacyl-sn-glycerol + D-myo-inositol (1,4,5)-trisphosphate + H+ (EC 3.1.4.11; 3.1.4.11-RXN)
   enzyme: 1-phosphatidylinositol-4,5-bisphosphate phosphodiesterase, encoded by Bo9g135490, Bo4g188820, Bo3g034710, Bo1g102060, Bo1g145030, Bo8g090310, Bo5g139840, Bo5g017720, Bo9g135470, Bo2g028420, Bo3g018530, Bo4g031110, Bo2g028450, Bo7g119720, Bo4g025530, Bo9g135500, Bo1g051450, Bo4g130870
3. ATP + a 1,2-diacyl-sn-glycerol => H+ + a phosphatidate + ADP (EC 2.7.1.107; DIACYLGLYKIN-RXN)
   enzyme: diacylglycerol kinase, encoded by Bo2g029160, Bo3g019170, Bo2g165870, Bo7g009680, Bo2g008810, Bo2g008820, Bo9g025750, Bo4g025220, Bo9g028320, Bo3g004620, Bo2g029170, Bo7g111880, Bo4g196050, Bo01297s010, Bo9g181650, Bo5g030940, Bo9g028310, Bo1g014280, Bo4g030110, Bo3g103080, Bo8g102110
4. a phosphatidylcholine + H2O => a phosphatidate + choline + H+ (EC 3.1.4.4; PHOSCHOL-RXN)
   enzyme: phosphatidylcholine cholineesterase, encoded by Bo1g006220, Bo2g041560, Bo3g045430, Bo3g080010, Bo5g085270, Bo1g126040, Bo6g033320, Bo8g033620, Bo2g099160, Bo2g158700, Bo5g126670, Bo3g068020, Bo7g117620, Bo3g045420, Bo3g155760, Bo5g001220, Bo9g093850, Bo3g180990, Bo6g039560, Bo1g150440, Bo8g024380, Bo5g123690, Bo2g097570, Bo3g045400, Bo7g096020, Bo7g096250
5. a phosphatidate + ATP <=> a 1,2-diacyl-sn-glycerol 3-diphosphate + ADP (EC 2.7.4; RXN-13336)
   no enzyme is linked to this step in the database
   follows step 1, 3

Genes (72): Bo7g078750, Bo9g069840, Bo7g078090, Bo8g106250, Bo5g120030, Bo3g022750, Bo7g021020, Bo9g135490, Bo4g188820, Bo3g034710, Bo1g102060, Bo1g145030, Bo8g090310, Bo5g139840, Bo5g017720, Bo9g135470, Bo2g028420, Bo3g018530, Bo4g031110, Bo2g028450, Bo7g119720, Bo4g025530, Bo9g135500, Bo1g051450, Bo4g130870, Bo2g029160, Bo3g019170, Bo2g165870, Bo7g009680, Bo2g008810, Bo2g008820, Bo9g025750, Bo4g025220, Bo9g028320, Bo3g004620, Bo2g029170, Bo7g111880, Bo4g196050, Bo01297s010, Bo9g181650, Bo5g030940, Bo9g028310, Bo1g014280, Bo4g030110, Bo3g103080, Bo8g102110, Bo1g006220, Bo2g041560, Bo3g045430, Bo3g080010, Bo5g085270, Bo1g126040, Bo6g033320, Bo8g033620, Bo2g099160, Bo2g158700, Bo5g126670, Bo3g068020, Bo7g117620, Bo3g045420, Bo3g155760, Bo5g001220, Bo9g093850, Bo3g180990, Bo6g039560, Bo1g150440, Bo8g024380, Bo5g123690, Bo2g097570, Bo3g045400, Bo7g096020, Bo7g096250

Identifier: PWY-7039
Synonyms: PA metabolism
Pathway class: Phospholipid Biosynthesis
Evidence in the reference record: computational

Summary (from the reference record of this pathway):
Phosphatidate (PA) is an intermediate in structural lipid biosynthesis (see phospholipid biosynthesis II and triacylglycerol biosynthesis). PA has also emerged as an important second messenger in plants as it was known for animals. In plants, PA is rapidly and transiently generated in response to a number of biotic (pathogens) and abiotic (such as cold and salt stress) stimulates (reviewed in [PMID 16023886]). Using a so-called differential labeling method, it was shown that there are two pathways, the phospholipase C and diacylglycerol kinase pathway (PLC pathway), and the phospholipase D pathway (PLD pathway), that generate PA as a signaling molecule in response to environmental signals (reviewed in [PMID 19394438]). In the PLC pathway, phosphatidylinositol-4,5-bisphosphate, derived from phosphatidylinositol, is converted to diacylglycerol which is rapidly phosphorylated to PA. In the PLD pathway, PA is directly formed from structural lipid phosphatidylcholine. The two pathways are differentially activated in response to different stimulates [PMID 16023886]. Once formed, PA can be further converted to diacylglycerol pyrophosphate (DGPP) by PA kinase (reviewed in [PMID 16469533]). This is a possible mechanism in PA attenuation. Interestingly, mammals do not seem to have PA kinase activity.
